Malonyl-CoA biosynthesis in Brumicola nitratireducens FR1064

Class: Lipid metabolism. Proteins placed by automatic annotation (unreviewed entries).

Sub-pathway: malonyl-CoA from acetyl-CoA
Step 1 of 1: biotin carboxylase (EC 6.3.4.14). Genes: accC (GNIT_3448, G4QNC3)
  N(6)-biotinyl-L-lysyl-[protein] + hydrogencarbonate + ATP = N(6)-carboxybiotinyl-L-lysyl-[protein] + ADP + phosphate + H(+) [RHEA:13501]
Step 1 of 1: acetyl-CoA carboxytransferase (EC 2.1.3.15). Genes: accA (GNIT_2442, G4QI06), accD (GNIT_1444, G4QL92)
  N(6)-carboxybiotinyl-L-lysyl-[protein] + acetyl-CoA = N(6)-biotinyl-L-lysyl-[protein] + malonyl-CoA [RHEA:54728]
